CDP-diacylglycerol biosynthesis in Pseudomonas mangrovi

Class: Phospholipid metabolism. Proteins placed by automatic annotation (unreviewed entries).

Sub-pathway: CDP-diacylglycerol from sn-glycerol 3-phosphate
Step 1 of 3: glycerol-3-phosphate 1-O-acyltransferase (EC 2.3.1.15). Genes: plsB (DBO85_05200, A0A2T5PCR2)
  sn-glycerol 3-phosphate + an acyl-CoA = a 1-acyl-sn-glycero-3-phosphate + CoA [RHEA:15325]
Step 2 of 3: 1-acylglycerol-3-phosphate O-acyltransferase (EC 2.3.1.51). Genes: DBO85_13765 (A0A2T5P6N5)
  a 1-acyl-sn-glycero-3-phosphate + an acyl-CoA = a 1,2-diacyl-sn-glycero-3-phosphate + CoA [RHEA:19709]
Step 3 of 3: phosphatidate cytidylyltransferase (EC 2.7.7.41). Genes: DBO85_04600 (A0A2T5PCF4)
  a 1,2-diacyl-sn-glycero-3-phosphate + CTP + H(+) = a CDP-1,2-diacyl-sn-glycerol + diphosphate [RHEA:16229]
